One subsystem of EMBL GEMs Angelakisella massiliensis Marseille P3217, a genome-scale metabolic model of Angelakisella massiliensis Marseille P3217: 4 reactions and 7 genes.
The model file names no subsystems; reactions are grouped by the subsystem or pathway that their identifiers have in BiGG, VMH, KEGG or MetaCyc, so a group may be only a fragment of its pathway.

1. Glutaminase, EC 6.3.5.5
   L-Glutamine + H2O => L-Glutamate + Ammonium  (periplasm)
   Genes: WP_071433807.1

2. Glutamine synthetase, EC 6.3.1.2
   ATP + L-Glutamate + Ammonium => ADP + L-Glutamine + H+ + Phosphate  (cytosol)
   Genes: WP_071428949.1 or WP_071432628.1

3. Glutamate synthase (NADPH), EC 1.4.1.13
   2-Oxoglutarate + L-Glutamine + H+ + NADPH => 2 L-Glutamate + NADP+  (cytosol)
   Genes: (WP_071430823.1 and WP_071432623.1) or (WP_071432623.1 and WP_071434022.1)

4. Glutamate dehydrogenase (NADP), EC 1.4.1.4
   L-Glutamate + H2O + NADP+ <=> 2-Oxoglutarate + H+ + NADPH + Ammonium  (cytosol)
   Genes: WP_071434386.1

Subsystem: Glutamate metabolism